# O-Antigen repeat unit biosynthesis - Streptomyces vietnamensis
KEGG pathway svt00542
Organism: Streptomyces vietnamensis (Prokaryotes > Bacteria > Actinomycetota > Streptomyces)
Projected from a reference pathway through KEGG orthologs, so not all of it need apply to this organism.
Class: Metabolism > Glycan biosynthesis and metabolism

O-antigen is a repetitive glycan polymer synthesized as the most variable part in the lipopolysaccharide (LPS) biosynthesis (map00541). Structural diversity of O-antigen repeat units results from genetic diversity as summarized here for completely sequenced Escherichia coli genomes, many of which are for pathogenic strains.

## Genes
  SVTN_25860: transferase [K02851; EC 2.7.8.33, 2.7.8.35]
